2775496.3 (emmamglass/ProbioticsAndWomensHealth): Drug metabolism - other enzymes
Organism: Mycobacterium senriense
10 reactions and 13 genes.
The model file names no subsystems; reactions are grouped by the subsystem or pathway that their identifiers have in BiGG, VMH, KEGG or MetaCyc, so a group may be only a fragment of its pathway.
Identifiers like dau:Daud_2046 are KEGG genes, often of other species, which seem to stand in for this genome's matching genes.

1. 5'-deoxy-5-fluorouridine:phosphate deoxy-alpha-D-ribosyltransferase (rxn11750_c), EC 2.4.2.4
   5-FU + 5-Deoxyribose-1-phosphate => Doxifluridine + Phosphate  (cytosol)
   Genes: mpa:MAP_3439c

2. 5'-deoxy-5-fluorocytidine aminohydrolase (rxn11749_c), EC 3.5.4.5
   5'-Deoxy-5-fluorocytidine + H2O + H+ <=> Doxifluridine + NH3  (cytosol)
   Genes: dau:Daud_2046 or mlp:MLM_3454

3. 5-fluorodeoxyuridine:phosphate deoxy-alpha-D-ribosyltransferase (rxn11758_c), EC 2.4.2.4
   deoxyribose-1-phosphate + 5-FU => Floxuridine + Phosphate  (cytosol)
   Genes: mpa:MAP_3439c

4. acetyl-CoA:acetylhydrazine N-acetyltransferase (rxn11778_c), EC 2.3.1.5
   Acetylhydrazine + Acetyl-CoA => Diacetylhydrazine + CoA  (cytosol)
   Genes: mit:OCO_05040

5. acetyl-CoA: isoniazid N-acetyltransferase (rxn11776_c), EC 2.3.1.5
   Isoniazid + Acetyl-CoA => N-Acetylisoniazid + CoA  (cytosol)
   Genes: mit:OCO_05040

6. 6-Methylthiopurine 5'-Monophosphate Ribonucleotide:Diphosphate Phospho-D-Ribosyltransferase (rxn11766_c), EC 2.4.2.8
   6-Methylmercaptopurine + PRPP <=> 6-Methylthioinosine-5'-monophosphate + PPi + H+  (cytosol)
   Genes: mpa:MAP_0439 or mxe:MYXE_04530

7. 6-Thioinosine 5'-Monophosphate:Diphosphate Phospho-D-Ribosyltransferase (rxn11765_c), EC 2.4.2.8
   Mercaptopurine + PRPP <=> 6-Thioinosine 5'-monophosphate + PPi + H+  (cytosol)
   Genes: mpa:MAP_0439 or mxe:MYXE_04530

8. 6-thioinosine 5'-monophosphate:NAD+ oxidoreductase (rxn11768_c), EC 1.1.1.205
   6-Thioinosine 5'-monophosphate + H2O + NAD <=> 6-Thioxanthine 5'-monophosphate + NADH + H+  (cytosol)
   Genes: myo:OEM_25530 or ndp:E2C04_13630 or llu:AKJ09_10248 or mpa:MAP_4278 or cag:Cagg_3391 or mit:OCO_42210

9. 6-Thioxanthine 5'-Monophosphate:L-Glutamine Amido-Ligase (Amp-Forming) (rxn11772_c), EC 6.3.5.2
   H2O + ATP + L-Glutamine + 6-Thioxanthine 5'-monophosphate <=> 6-Thioguanosine monophosphate + PPi + AMP + L-Glutamate + 3 H+  (cytosol)
   Genes: mit:OCO_42140

10. 6-Thioguanosine Monophosphate:Diphosphate Phospho-D-Ribosyltransferase (rxn11773_c), EC 2.4.2.8
   Thioguanine + PRPP <=> PPi + H+ + 6-Thioguanosine monophosphate  (cytosol)
   Genes: mpa:MAP_0439 or mxe:MYXE_04530